1-deoxy-D-xylulose 5-phosphate biosynthesis in Ornithinimicrobium humiphilum

Class: Metabolic intermediate biosynthesis. Proteins placed by automatic annotation (unreviewed entries).

Sub-pathway: 1-deoxy-D-xylulose 5-phosphate from D-glyceraldehyde 3-phosphate and pyruvate
Step 1 of 1: 1-deoxy-D-xylulose-5-phosphate synthase (EC 2.2.1.7). Genes: dxs (FB476_1459, A0A543KNE1)
  D-glyceraldehyde 3-phosphate + pyruvate + H(+) = 1-deoxy-D-xylulose 5-phosphate + CO2 [RHEA:12605]
